XMP biosynthesis via de novo pathway in Halarcobacter mediterraneus

Class: Purine metabolism. Proteins placed by automatic annotation (unreviewed entries).

Sub-pathway: XMP from IMP
Step 1 of 1: IMP dehydrogenase (EC 1.1.1.205). Genes: guaB (CP965_03950, A0A4V1M1P6)
  IMP + NAD(+) + H2O = XMP + NADH + H(+) [RHEA:11708]
